Organism: Brachypodium distachyon
Source: MapMan bin assignment (PLAZA 5.0)

Genes assigned to this bin (15):
LOC100823380 LOC100826336 LOC100834780 LOC100839082 LOC100846753 LOC100834243 LOC100820890 LOC100830121 LOC104581499 LOC100837942 LOC100836750 LOC100823977 LOC100838240 LOC100823893 LOC100834547

MapMan bin: Solute transport > carrier-mediated transport > CPA superfamily > CPA-2 family > proton:monovalent cation antiporter (CHX)
Identifier: 24.2.8.2.1
Parent bin: Solute transport > carrier-mediated transport > CPA superfamily > CPA-2 family
